Integrated stress response (ISR) signaling pathway - Haloplanus rubicundus CBA1112
KEGG pathway haq04156
Organism: Haloplanus rubicundus CBA1112 (Prokaryotes > Archaea > Methanobacteriota > Haloplanus)
Genes are placed on KEGG's reference pathway by orthology. The organism may not use every step.
Class: Cellular Processes > Cell growth and death

Genes
- DU484_09385: S1 RNA-binding domain-containing protein [K03237]
- DU484_16590: translation initiation factor IF-2 subunit beta [K03238]
- DU484_16830: translation initiation factor IF-2 subunit beta [K03238]
- DU484_03505: translation initiation factor IF-2 subunit gamma [K03242]
- DU484_14120: translation initiation factor eIF-2B [K03680]
- DU484_01510: tRNA-Met [K14230]
- DU484_09440: tRNA-Met [K14230]
- DU484_16575: tRNA-Met [K14230]
- DU484_00085: Hsp70 family protein [K04043]
- DU484_13485: molecular chaperone DnaK [K04043]
- DU484_01075: thermosome subunit [K04077; EC 5.6.1.7]
- DU484_06455: thermosome subunit [K04077; EC 5.6.1.7]
- DU484_08575: thermosome subunit [K04077; EC 5.6.1.7]
- DU484_08880: thermosome subunit 1 [K04077; EC 5.6.1.7]
